Lipoprotein biosynthesis (diacylglyceryl transfer) in Gracilibacillus halophilus YIM-C55.5

Class: Protein modification. Proteins placed by automatic annotation (unreviewed entries).

Member: phosphatidylglycerol--prolipoprotein diacylglyceryl transferase (EC 2.5.1.145). Genes: lgt (J416_00619, N4WVL6)
  L-cysteinyl-[prolipoprotein] + a 1,2-diacyl-sn-glycero-3-phospho-(1'-sn-glycerol) = an S-1,2-diacyl-sn-glyceryl-L-cysteinyl-[prolipoprotein] + sn-glycerol 1-phosphate + H(+) [RHEA:56712]
